A KEGG organism pathway
Organism: Corynebacterium fournieri (Prokaryotes > Bacteria > Actinomycetota > Corynebacterium)
The steps and any description are KEGG's general ones. This genome's genes are matched to them by orthology.

Reactions
  L-Glutamate => L-Glutamyl 5-phosphate. ATP + L-Glutamate <=> ADP + L-Glutamyl 5-phosphate (R00239, EC 2.7.2.11). Catalysed by glutamate 5-kinase: proB (CFOUR_08610).
  L-Glutamyl 5-phosphate => L-Glutamate 5-semialdehyde. L-Glutamate 5-semialdehyde + Orthophosphate + NADP+ <=> L-Glutamyl 5-phosphate + NADPH + H+ (R03313, EC 1.2.1.41). Catalysed by glutamate-5-semialdehyde dehydrogenase: proA (CFOUR_08600).

Name of this pathway: Carbapenem biosynthesis - Corynebacterium fournieri
KEGG pathway cfou00332
Class: Metabolism > Biosynthesis of other secondary metabolites
